MapMan bin: Coenzyme metabolism > tetrapyrrole biosynthesis > siroheme biosynthesis > uroporphyrinogen III methyltransferase
Species: Marchantia polymorpha
Database: MapMan bin assignment (MapMan store resource 538)
Identifier: 7.12.3.1
Parent bin: Coenzyme metabolism > tetrapyrrole biosynthesis > siroheme biosynthesis

Genes assigned to this bin (1):
- mapoly0087s0054
